# Protein modification > glycosylation > C-linked glycosylation > C-glucosyltransferase (CGT)

Organism: Triticum aestivum
Source: MapMan bin assignment (PLAZA 5.0)

Genes assigned to this bin (17):
- LOC123060189 (UDP-glycosyltransferase CGT)
- LOC123094282 (UDP-glycosyltransferase CGT-like)
- LOC123094294 (UDP-glycosyltransferase CGT-like)
- LOC123137106 (UDP-glycosyltransferase CGT)
- LOC123150761 (UDP-glycosyltransferase CGT)
- LOC123153518 (UDP-glycosyltransferase CGT)
- LOC123154251 (UDP-glycosyltransferase CGT)
- LOC123158939 (UDP-glycosyltransferase CGT)
- LOC123159486 (UDP-glycosyltransferase CGT)
- LOC123159778 (UDP-glycosyltransferase CGT-like)
- LOC123160671 (UDP-glycosyltransferase CGT)
- LOC123165825 (UDP-glycosyltransferase CGT)
- LOC123166487 (UDP-glycosyltransferase CGT)
- LOC123166980 (UDP-glycosyltransferase CGT)
- LOC123182377 (UDP-glycosyltransferase CGT)
- TraesCS1B03G0858700
- TraesCS1D03G0720900

Identifier: 18.1.3.1
Parent bin: Protein modification > glycosylation > C-linked glycosylation
